Pathway: Bacterial secretion system - Flavobacterium sangjuense
KEGG pathway fsn03070
Organism: Flavobacterium sangjuense (Prokaryotes > Bacteria > Bacteroidota > Flavobacterium)
The steps and any description are KEGG's general ones. This genome's genes are matched to them by orthology.
Class: Environmental Information Processing > Membrane transport

[Genes]
GS03_00290: hypothetical protein [K12340]
GS03_00839: hypothetical protein [K12340]
GS03_01586: hypothetical protein [K12340]
GS03_01335: hypothetical protein [K12257]
secE (GS03_00076): Protein translocase subunit SecE [K03073]
GS03_00175: hypothetical protein [K03075]
secY (GS03_01205): Protein translocase subunit SecY [K03076]
GS03_02609: hypothetical protein [K03210]
yidC (GS03_01225): Membrane protein insertase YidC [K03217]
secA (GS03_01624): Protein translocase subunit SecA [K03070; EC 7.4.2.8]
ftsY (GS03_01644): Signal recognition particle receptor FtsY [K03110]
ffh (GS03_02646): Signal recognition particle protein [K03106; EC 3.6.5.4]
tatA_1 (GS03_00225): Sec-independent protein translocase protein TatA [K03116]
tatA_2 (GS03_00597): Sec-independent protein translocase protein TatA [K03116]
tatC2 (GS03_01422): Sec-independent protein translocase protein TatCy [K03118]
